A KEGG organism pathway
Organism: Edaphobacter albus (Prokaryotes > Bacteria > Acidobacteriota > Edaphobacter)
Genes are placed on KEGG's reference pathway by orthology. The organism may not use every step.

## Reaction sequence 1
1) Glycine + Lipoylprotein <=> [Protein]-S8-aminomethyldihydrolipoyllysine + CO2 (R03425, EC 1.4.4.2). Catalysed by glycine cleavage system P protein (glycine dehydrogenase) subunit 1: gcvPA (H7846_15935); glycine cleavage system P protein (glycine dehydrogenase) subunit 2: gcvPB (H7846_15945).
2) [Protein]-S8-aminomethyldihydrolipoyllysine + Tetrahydrofolate <=> Dihydrolipoylprotein + 5,10-Methylenetetrahydrofolate + Ammonia (R04125, EC 2.1.2.10). Catalysed by glycine cleavage system T protein (aminomethyltransferase): gcvT (H7846_15920).
3) Dihydrolipoylprotein => Lipoylprotein. Dihydrolipoylprotein + NAD+ <=> Lipoylprotein + NADH + H+ (R03815, EC 1.8.1.4). Catalysed by dihydrolipoyl dehydrogenase: lpdA (H7846_01285).
4) From the substrate of step 2: Glycine + Tetrahydrofolate => Ammonia + 5,10-Methylenetetrahydrofolate. Glycine + Tetrahydrofolate + NAD+ <=> 5,10-Methylenetetrahydrofolate + Ammonia + CO2 + NADH + H+ (R01221, EC 1.4.1.27). Catalysed by glycine cleavage system P protein (glycine dehydrogenase) subunit 1: gcvPA; glycine cleavage system P protein (glycine dehydrogenase) subunit 2: gcvPB; dihydrolipoyl dehydrogenase: lpdA; glycine cleavage system T protein (aminomethyltransferase): gcvT; glycine cleavage system H protein: gcvH (H7846_15930).

## Reaction sequence 2 (genes listed for only part of it)
1) L-Aspartate => 4-Phospho-L-aspartate. ATP + L-Aspartate <=> ADP + 4-Phospho-L-aspartate (R00480, EC 2.7.2.4). Catalysed by aspartate kinase: lysC (H7846_16460).
2) 4-Phospho-L-aspartate => L-Aspartate 4-semialdehyde. L-Aspartate 4-semialdehyde + Orthophosphate + NADP+ <=> 4-Phospho-L-aspartate + NADPH + H+ (R02291, EC 1.2.1.11). Catalysed by aspartate-semialdehyde dehydrogenase: asd (H7846_16455).
3) L-Aspartate 4-semialdehyde <=> L-Homoserine. L-Homoserine + NAD+ <=> L-Aspartate 4-semialdehyde + NADH + H+ (R01773, EC 1.1.1.3). Catalysed by homoserine dehydrogenase: H7846_14435. Alternatively: L-Homoserine + NADP+ <=> L-Aspartate 4-semialdehyde + NADPH + H+ (R01775, EC 1.1.1.3). Catalysed by homoserine dehydrogenase: H7846_14435.
4) L-Homoserine => O-Phospho-L-homoserine. Reaction R01771. No gene is listed for this step.
5) O-Phospho-L-homoserine => L-Threonine. O-Phospho-L-homoserine + H2O <=> L-Threonine + Orthophosphate (R01466, EC 4.2.3.1). Catalysed by threonine synthase: thrC (H7846_08425), H7846_09895, H7846_16420.

## Further reactions
* Glycine <=> L-Serine. 5,10-Methylenetetrahydrofolate + Glycine + H2O <=> Tetrahydrofolate + L-Serine (R00945, EC 2.1.2.1). Catalysed by glycine hydroxymethyltransferase: H7846_01790.
* L-Serine => Pyruvate. L-Serine <=> Pyruvate + Ammonia (R00220, EC 4.3.1.17, 4.3.1.19). Catalysed by L-serine dehydratase: H7846_04920; threonine dehydratase: H7846_03455, H7846_17490.
* 3-Phospho-D-glycerate <=> 3-Phosphonooxypyruvate. 3-Phospho-D-glycerate + NAD+ <=> 3-Phosphonooxypyruvate + NADH + H+ (R01513, EC 1.1.1.95). Catalysed by D-3-phosphoglycerate dehydrogenase / 2-oxoglutarate reductase: H7846_17785.
* L-Cystathionine <=> L-Cysteine. L-Cystathionine + H2O <=> L-Cysteine + Ammonia + 2-Oxobutanoate (R01001, EC 4.4.1.1). Catalysed by cystathionine gamma-lyase: H7846_14375; cystathionine gamma-lyase / homocysteine desulfhydrase: H7846_07325.
* L-Threonine <=> Glycine. L-Threonine <=> Glycine + Acetaldehyde (R00751, EC 4.1.2.48). Catalysed by threonine aldolase: H7846_10795.
* Glycine <=> L-2-Amino-3-oxobutanoic acid. Acetyl-CoA + Glycine <=> CoA + L-2-Amino-3-oxobutanoic acid (R00371, EC 2.3.1.29). Catalysed by glycine C-acetyltransferase: H7846_17340.
* Glycine <=> L-Allothreonine. L-Allothreonine <=> Glycine + Acetaldehyde (R06171, EC 4.1.2.48). Catalysed by threonine aldolase: H7846_10795.
* L-Allothreonine => L-2-Amino-3-oxobutanoic acid. L-Allothreonine + NADP+ <=> L-2-Amino-3-oxobutanoic acid + NADPH + H+ (R10851, EC 1.1.1.381). Catalysed by 3-hydroxy acid dehydrogenase / malonic semialdehyde reductase: H7846_16565.
* L-Threonine => 2-Oxobutanoate. L-Threonine <=> 2-Oxobutanoate + Ammonia (R00996, EC 4.3.1.19). Catalysed by threonine dehydratase: H7846_03455, H7846_17490.
* L-Threonine => L-2-Amino-3-oxobutanoic acid. L-Threonine + NAD+ <=> L-2-Amino-3-oxobutanoic acid + NADH + H+ (R01465, EC 1.1.1.103). Catalysed by threonine 3-dehydrogenase: tdh (H7846_11070).
* L-Serine => Phosphatidylserine. CDP-diacylglycerol + L-Serine <=> CMP + Phosphatidylserine (R01800, EC 2.7.8.8). Catalysed by CDP-diacylglycerol---serine O-phosphatidyltransferase: pssA (H7846_12735).
* L-Serine => L-Tryptophan. L-Serine + Indoleglycerol phosphate <=> L-Tryptophan + D-Glyceraldehyde 3-phosphate + H2O (R02722, EC 4.2.1.20). Catalysed by tryptophan synthase alpha chain: H7846_17470; tryptophan synthase beta chain: trpB (H7846_17465).
* D-Glycerate <=> Hydroxypyruvate. D-Glycerate + NAD+ <=> Hydroxypyruvate + NADH + H+ (R01388, EC 1.1.1.29). Catalysed by glycerate dehydrogenase: H7846_03280.
* 2-Phospho-D-glycerate <=> 3-Phospho-D-glycerate (R01518, EC 5.4.2.12). Catalysed by 2,3-bisphosphoglycerate-independent phosphoglycerate mutase: H7846_09280.

This pathway is Glycine, serine and threonine metabolism - Edaphobacter albus.
KEGG pathway edg00260
Class: Metabolism > Amino acid metabolism

Serine is derived from 3-phospho-D-glycerate, an intermediate of glycolysis, and glycine is derived from serine. Threonine is an essential amino acid, which animals cannot synthesize. In bacteria and plants, threonine is derived from aspartate.

## Modules complete in this genome
* Glycine cleavage system (M00621)
